Organism: Zostera marina
Source: ZmarinaCyc enzyme list, placed on PMN pathways by enzyme name (computationally predicted pathway/genome database)

Reactions in order:
1. 2 (2E,6E)-farnesyl diphosphate + NAD(P)H + H+ <=> squalene + 2 diphosphate + NAD(P)+ (EC 2.5.1.21)
   enzyme: squalene synthase, encoded by Zosma03g16870
2. squalene + dioxygen + a reduced [NADPH-hemoprotein reductase] => (3S)-2,3-epoxy-2,3-dihydrosqualene + H2O + an oxidized [NADPH-hemoprotein reductase] (EC 1.14.14.17)
   enzyme: squalene,NADPH:oxygen oxidoreductase (2,3-epoxidizing), encoded by Zosma06g01910
3. (3S)-2,3-epoxy-2,3-dihydrosqualene => cycloartenol (EC 5.4.99.8)
   enzyme: cycloartenol synthase, encoded by Zosma13g00350, Zosma01g14250, Zosma296g00030, Zosma01g40370
4. cycloartenol + 2 ferrocytochrome b5 + dioxygen + 2 H+ => 4α-hydroxymethyl,4β,14α-dimethyl-9β,19-cyclo-5α-cholest-24-en-3β-ol + 2 ferricytochrome b5 + H2O (EC 1.14.13)
   no enzyme is linked to this step in the database
5. 4α-hydroxymethyl,4β,14α-dimethyl-9β,19-cyclo-5α-cholest-24-en-3β-ol + 2 ferrocytochrome b5 + dioxygen + 2 H+ => 4α-formyl,4β,14α-dimethyl-9β,19-cyclo-5α-cholest-24-en-3β-ol + 2 ferricytochrome b5 + 2 H2O (EC 1.14.13)
   no enzyme is linked to this step in the database
6. 4α-formyl,4β,14α-dimethyl-9β,19-cyclo-5α-cholest-24-en-3β-ol + 2 ferrocytochrome b5 + dioxygen + H+ => 4α-carboxy,4β,14α-dimethyl-9β,19-cyclo-5α-cholest-24-en-3β-ol + 2 ferricytochrome b5 + H2O (EC 1.14.13)
   no enzyme is linked to this step in the database
7. 4α-carboxy,4β,14α-dimethyl-9β,19-cyclo-5α-cholest-24-en-3β-ol + NAD+ => 4α,14α-dimethyl-9β,19-cyclo-5α-cholest-24-en-3-one + NADH + CO2 (EC 1.1.1)
   no enzyme is linked to this step in the database
8. 2 H+ + 2 NADPH + 4α,14α-dimethyl-9β,19-cyclo-5α-cholest-24-en-3-one => 2 NADP+ + 2 4α,14α-dimethyl-9β,19-cyclo-5α-cholest-24-en-3β-ol (EC 1.1.1)
   no enzyme is linked to this step in the database
9. 4α,14α-dimethyl-9β,19-cyclo-5α-cholest-24-en-3β-ol => 4α,14α-dimethyl-5α-cholesta-8,24-dien-3β-ol (EC 5.5.1)
   no enzyme is linked to this step in the database
10. 4α,14α-dimethyl-5α-cholesta-8,24-dien-3β-ol + 3 dioxygen + 3 reduced [NADPH-hemoprotein reductase] => 4α-methyl-5α-cholesta-8,14,24-trien-3β-ol + formate + 4 H2O + 3 oxidized [NADPH-hemoprotein reductase] + H+ (EC 1.14.14.154)
   no enzyme is linked to this step in the database
11. 4α-methyl-5α-cholesta-8,14,24-trien-3β-ol + NADPH + H+ => 4α-methyl-zymosterol + NADP+ (EC 1.3.1)
   no enzyme is linked to this step in the database
12. 4α-methyl-zymosterol <=> 4α-methyl-5α-cholesta-7,24-dien-3β-ol (EC 5.3.3.5)
   no enzyme is linked to this step in the database
13. 4α-methyl-5α-cholesta-7,24-dien-3β-ol + dioxygen + 2 ferrocytochrome b5 + 2 H+ => 4α-hydroxymethyl-5α-cholesta-7,24-dien-3β-ol + 2 ferricytochrome b5 + H2O (EC 1.14.13)
   no enzyme is linked to this step in the database
14. 4α-hydroxymethyl-5α-cholesta-7,24-dien-3β-ol + dioxygen + 2 ferrocytochrome b5 + 2 H+ => 4α-formyl-5α-cholesta-7,24-dien-3β-ol + 2 ferricytochrome b5 + 2 H2O (EC 1.14.13)
   no enzyme is linked to this step in the database
15. 4α-formyl-5α-cholesta-7,24-dien-3β-ol + dioxygen + 2 ferrocytochrome b5 + H+ => 4α-carboxy-5α-cholesta-7,24-dien-3β-ol + 2 ferricytochrome b5 + H2O (EC 1.14.13)
   no enzyme is linked to this step in the database
16. 4α-carboxy-5α-cholesta-7,24-dien-3β-ol + NAD+ => 5α-cholesta-7,24-dien-3-one + NADH + CO2 (EC 1.1.1.eh)
   no enzyme is linked to this step in the database
17. 2 H+ + 2 NADPH + 5α-cholesta-7,24-dien-3-one => 2 NADP+ + 2 5α-cholesta-7,24-dien-3β-ol (EC 1.1.1)
   no enzyme is linked to this step in the database
18. 5α-cholesta-7,24-dien-3β-ol + 2 ferrocytochrome b5 + dioxygen + 2 H+ => 7-dehydrodesmosterol + 2 ferricytochrome b5 + 2 H2O (EC 1.14.19.20)
   no enzyme is linked to this step in the database
19. 7-dehydrodesmosterol + NADPH + H+ => desmosterol + NADP+ (EC 1.3.1.21)
   no enzyme is linked to this step in the database
20. desmosterol + NADPH + H+ => cholesterol + NADP+ (EC 1.3.1.72)
   no enzyme is linked to this step in the database

Genes (6): Zosma03g16870, Zosma06g01910, Zosma13g00350, Zosma01g14250, Zosma296g00030, Zosma01g40370

The pathway described above is: plant sterol biosynthesis II

Identifier: PWY-6663
Synonyms: cholesterol biosynthesis IV (plants)
Pathway class: Triterpenoid Biosynthesis; Sterol Biosynthesis
Sub-pathways: epoxysqualene biosynthesis
Linked pathways: (2E,6E)-farnesyl diphosphate -> trans, trans-farnesyl diphosphate biosynthesis
Evidence in the reference record: computational

Summary (from the reference record of this pathway):
General Background Sterols are isoprenoid-derived molecules that have essential functions in eukaryotes in general, and in higher plants in particular. In vertebrates cholesterol is by far the major sterol, whereas a mixture of various sterols is present in higher plants: sitosterol (usually predominant), stigmasterol, campesterol, isofucosterol, brassicasterol and cholesterol. Sterols are present in three forms: free sterols (the major form with a free 3β-hydroxyl), steryl esters and steryl glucosides. Free sterols are integral components of the membrane lipid bilayer and thus interact with some molecular species of phosphoglycero(sphingo) lipids. The extent of this interaction plays a functional role in the regulation of membrane fluidity and permeability. Sterols have also been shown to play important roles in embryonic development of vertebrates and the formation of membrane microdomains (rafts), which may constitute signaling centers for multiple pathways [PMID 11278759]. Finally, sterols are precursors of compounds with a high physiological activity such as brassinosteroids, an important class of plant hormones involved in growth and development [PMID 8602526], ecdysteroids in invertebrates [PMID 7791536] and plants, and antheridiol and oogoniols, sexual pheromones of aquatic fungi belonging to the saprolegniale class [PMID 1913877]. In plants: There is evidence that cholesterol is made in small amounts in Arabidopsis [PMID 12215500, 11319028] and pea [PMID 10198111] under normal conditions, though it may be present at higher levels in some members of the Solanaceae family [PMID 15377227, 12692338], such as potato [PMID 12692338]. In Arabidopsis this level rises when upstream enzymatic activities are disrupted [PMID 12215500, 11319028, 15078327, 12100483]. While our knowledge of the major sterol biosynthesis pathway in plants (see plant sterol biosynthesis I) has benefitted greatly from the study of Arabidopsis thaliana and the accumulated intermediates that form when key biosynthetic enzymes are inactivated through mutation, this research has not fully clarified the path of cholesterol biosynthesis in this species. Similar questions remain about the biosynthesis of cholesterol in other plant species. For example, alternative pathways that utilize lanosterol may exist [PMID 19139393]. However, the steps depicted in this pathway involve the same sequence of enzymatic modifications described in plant sterol biosynthesis I and may involve many of the same enzymes.
